Organism: Bacteriovorax stolpii. Proteins placed by automatic annotation (unreviewed entries).

Sub-pathway: FMN from riboflavin (ATP route)
Step 1 of 1: riboflavin kinase (EC 2.7.1.26); FAD synthase (EC 2.7.7.2). Genes: C0V70_00630 (A0A2K9NPD8)
  riboflavin + ATP = FMN + ADP + H(+) [RHEA:14357]
  FMN + ATP + H(+) = FAD + diphosphate [RHEA:17237]

Pathway: FMN biosynthesis (cofactor biosynthesis) in Bacteriovorax stolpii.
